Organism: Eremothecium gossypii ATCC 10895. Proteins placed by automatic annotation (unreviewed entries).

Member: very-long-chain (3R)-3-hydroxyacyl-CoA dehydratase (EC 4.2.1.134). Genes: AGOS_AFR090W (Q754Y4)
  a very-long-chain (3R)-3-hydroxyacyl-CoA = a very-long-chain (2E)-enoyl-CoA + H2O [RHEA:45812]

Pathway: fatty acid biosynthesis (lipid metabolism) in Eremothecium gossypii ATCC 10895.
